UMP biosynthesis via salvage pathway in Gordonia amarae NBRC 15530

Class: Pyrimidine metabolism. Proteins placed by automatic annotation (unreviewed entries).

Sub-pathway: UMP from uracil
Step 1 of 1: uracil phosphoribosyltransferase (EC 2.4.2.9). Genes: upp (GOAMR_03_01300, G7GJ45), upp (GOAMR_54_00550, G7GSH0)
  UMP + diphosphate = 5-phospho-alpha-D-ribose 1-diphosphate + uracil [RHEA:13017]
